Malonyl-CoA biosynthesis in Acinetobacter baylyi ADP1

Class: Lipid metabolism. Proteins placed by automatic annotation (unreviewed entries).

Sub-pathway: malonyl-CoA from acetyl-CoA
Step 1 of 1: biotin carboxylase (EC 6.3.4.14). Genes: accC (ACIAD1736, Q6FBI5)
  N(6)-biotinyl-L-lysyl-[protein] + hydrogencarbonate + ATP = N(6)-carboxybiotinyl-L-lysyl-[protein] + ADP + phosphate + H(+) [RHEA:13501]
Step 1 of 1: acetyl-CoA carboxytransferase (EC 2.1.3.15). Genes: accA (ACIAD3035, Q6F879)
  N(6)-carboxybiotinyl-L-lysyl-[protein] + acetyl-CoA = N(6)-biotinyl-L-lysyl-[protein] + malonyl-CoA [RHEA:54728]
